# Chlorocyclohexane and chlorobenzene degradation - Paraburkholderia atlantica CCGE1002
KEGG pathway bge00361
Organism: Paraburkholderia atlantica CCGE1002 (Prokaryotes > Bacteria > Betaproteobacteria > Paraburkholderia)
The steps and any description are KEGG's general ones. This genome's genes are matched to them by orthology.
Class: Metabolism > Xenobiotics biodegradation and metabolism

[Reactions]
- Chloranil => Tetrachlorohydroquinone. Tetrachlorohydroquinone + NAD+ <=> Chloranil + NADH + H+ (R11585, EC 1.1.1.404). Catalysed by tetrachlorobenzoquinone reductase: BC1002_4697.
- 2-Chloromaleylacetate => 2-Maleylacetate. 2-Chloromaleylacetate + NADH <=> 2-Maleylacetate + NAD+ + Cl- (R05355, EC 1.3.1.32). Catalysed by maleylacetate reductase: BC1002_6196.
- Benzene-1,2,4-triol => 2-Maleylacetate. Benzene-1,2,4-triol + Oxygen <=> 2-Maleylacetate (R03891, EC 1.13.11.37). Catalysed by hydroxyquinol 1,2-dioxygenase: BC1002_6195.
- 2,5-Dichloro-carboxymethylenebut-2-en-4-olide => 2,5-Dichloro-4-oxohex-2-enedioate. 2,5-Dichloro-carboxymethylenebut-2-en-4-olide + H2O <=> 2,5-Dichloro-4-oxohex-2-enedioate (R06835, EC 3.1.1.45). Catalysed by carboxymethylenebutenolidase: BC1002_5267, BC1002_4705, BC1002_4979, BC1002_0104.
- 2,5-Dichloro-4-oxohex-2-enedioate => 2-Chloro-3-oxoadipate. 2,5-Dichloro-4-oxohex-2-enedioate + 2 NADH + 2 H+ <=> 2-Chloro-3-oxoadipate + Hydrochloric acid + 2 NAD+ (R06848, EC 1.3.1.32). Catalysed by maleylacetate reductase: BC1002_6196.
- Chloroacetic acid => Glycolate. Chloroacetic acid + H2O <=> Glycolate + Hydrochloric acid (R05287, EC 3.8.1.2, 3.8.1.3). Catalysed by 2-haloacid dehalogenase: BC1002_1805, BC1002_2773, BC1002_4542, BC1002_6218, BC1002_4090; haloacetate dehalogenase: BC1002_0177.
- cis-2-Chloro-4-carboxymethylenebut-2-en-1,4-olide => 2-Chloromaleylacetate. cis-2-Chloro-4-carboxymethylenebut-2-en-1,4-olide + H2O <=> 2-Chloromaleylacetate (R05511, EC 3.1.1.45). Catalysed by carboxymethylenebutenolidase: BC1002_5267, BC1002_4705, BC1002_4979, BC1002_0104.
- trans-4-Carboxymethylenebut-2-en-4-olide => 2-Maleylacetate. trans-4-Carboxymethylenebut-2-en-4-olide + H2O <=> 2-Maleylacetate (R06838, EC 3.1.1.45). Catalysed by carboxymethylenebutenolidase: BC1002_5267, BC1002_4705, BC1002_4979, BC1002_0104.
- 4-Chlorocatechol => 3-Chloro-cis,cis-muconate. 4-Chlorocatechol + Oxygen <=> 3-Chloro-cis,cis-muconate (R04258, EC 1.13.11.1). Catalysed by catechol 1,2-dioxygenase: BC1002_2313.
- cis-4-Carboxymethylenebut-2-en-4-olide => 2-Maleylacetate. cis-4-Carboxymethylenebut-2-en-4-olide + H2O <=> 2-Maleylacetate (R03893, EC 3.1.1.45). Catalysed by carboxymethylenebutenolidase: BC1002_5267, BC1002_4705, BC1002_4979, BC1002_0104.
- 3-Chloro-cis,cis-muconate => Protoanemonin. 3-Chloro-cis,cis-muconate <=> Protoanemonin + Hydrochloric acid + CO2 (R05390, EC 5.5.1.1). Catalysed by muconate cycloisomerase: BC1002_2315, BC1002_4686.
- Protoanemonin => cis-Acetylacrylate. Protoanemonin + H2O <=> cis-Acetylacrylate (R05510, EC 3.1.1.45). Catalysed by carboxymethylenebutenolidase: BC1002_5267, BC1002_4705, BC1002_4979, BC1002_0104.
- Tetrachlorocatechol => Tetrachloro-cis,cis-muconate. Tetrachlorocatechol + Oxygen <=> Tetrachloro-cis,cis-muconate (R09134, EC 1.13.11.1). Catalysed by catechol 1,2-dioxygenase: BC1002_2313.
- 2,3,5-Trichlorodienelactone => 2,3,5-Trichloromaleylacetate. 2,3,5-Trichlorodienelactone + H2O <=> 2,3,5-Trichloromaleylacetate (R09136, EC 3.1.1.45). Catalysed by carboxymethylenebutenolidase: BC1002_5267, BC1002_4705, BC1002_4979, BC1002_0104.
- 2,3,5-Trichloromaleylacetate => 2,4-Dichloro-3-oxoadipate. 2,3,5-Trichloromaleylacetate + 2 NADH + 2 H+ <=> 2,4-Dichloro-3-oxoadipate + 2 NAD+ + Hydrochloric acid (R09137, EC 1.3.1.32). Catalysed by maleylacetate reductase: BC1002_6196.
- 2,3,5-Trichloromaleylacetate => 2,4-Dichloro-3-oxoadipate. 2,3,5-Trichloromaleylacetate + 2 NADPH + 2 H+ <=> 2,4-Dichloro-3-oxoadipate + 2 NADP+ + Hydrochloric acid (R09138, EC 1.3.1.32). Catalysed by maleylacetate reductase: BC1002_6196.
